MapMan bin: Polyamine metabolism > spermidine biosynthesis > thermospermine synthase
Species: Tarenaya hassleriana
Database: MapMan bin assignment (PLAZA 5.0)
Identifier: 8.2.4
Parent bin: Polyamine metabolism > spermidine biosynthesis

Genes assigned to this bin (1):
- THA.LOC104811216
